Fatty acid beta-oxidation in Lederbergia lenta

Class: Lipid metabolism. Proteins placed by automatic annotation (unreviewed entries).

Member: 3-hydroxyacyl-CoA dehydrogenase (EC 1.1.1.35). Genes: NCTC4824_03331 (A0A2X4WF13)
  a (3S)-3-hydroxyacyl-CoA + NAD(+) = a 3-oxoacyl-CoA + NADH + H(+) [RHEA:22432]
